AGORA2 Haemophilus paraphrohaemolyticus CCUG 3718: Propanoate metabolism
Organism: Haemophilus paraphrohaemolyticus CCUG 3718
4 reactions and 7 genes.
Reactions are grouped by the subsystem they have in other AGORA2 strains.

reaction | equation | compartment | EC | gene rule | PMID
Acetoacetyl Coenzyme A:Acetate Coa-Transferase | Acetoacetate + ATP + CoA -> Acetoacetyl-CoA + AMP + Diphosphate | cytoplasm | 6.2.1.16 | unknown gene and (B0184_RS03985 or B0184_RS06875 or B0184_RS06395) | -
2-Oxobutanoate formate lyase | 2-Oxobutanoate + CoA -> Formate + Propanoyl-CoA | cytoplasm | 2.3.1.54 | B0184_RS06170 or B0184_RS07870 | -
Phosphate acetyltransferase | phosphate + Propanoyl-CoA -> CoA + Propanoyl phosphate | cytoplasm | 2.3.1.8 | B0184_RS07170 | -
Propionate kinase | ADP + Propanoyl phosphate <-> ATP + Propionate | cytoplasm | 2.7.2.1 | B0184_RS07175 | -

Genes: B0184_RS03985, B0184_RS06875, B0184_RS06395, B0184_RS06170, B0184_RS07870, B0184_RS07175, B0184_RS07170